FMN biosynthesis in Oceanisphaera avium

Class: Cofactor biosynthesis. Proteins placed by automatic annotation (unreviewed entries).

Sub-pathway: FMN from riboflavin (ATP route)
Step 1 of 1: riboflavin kinase (EC 2.7.1.26); FAD synthase (EC 2.7.7.2). Genes: CBP12_07820 (A0A1Y0CYH1)
  riboflavin + ATP = FMN + ADP + H(+) [RHEA:14357]
  FMN + ATP + H(+) = FAD + diphosphate [RHEA:17237]
